Fructose and mannose metabolism - Cellulophaga baltica NN016038
KEGG pathway cbal00051
Organism: Cellulophaga baltica NN016038 (Prokaryotes > Bacteria > Bacteroidota > Cellulophaga)
Derived from the reference map by orthology, which does not show that the pathway is active here.
Class: Metabolism > Carbohydrate metabolism

## GDP-Man biosynthesis, Fru-6P => GDP-Man (module M01000, complete in this genome)
1) D-Fructose 6-phosphate <=> D-Mannose 6-phosphate. D-Mannose 6-phosphate <=> D-Fructose 6-phosphate (R00772, EC 5.3.1.8). Catalysed by mannose-6-phosphate isomerase: M667_09325.
2) D-Mannose 6-phosphate <=> D-Mannose 1-phosphate (R01818, EC 5.4.2.8). Catalysed by phosphomannomutase: M667_15510.
3) D-Mannose 1-phosphate => GDP-mannose. GTP + D-Mannose 1-phosphate <=> Diphosphate + GDP-mannose (R00885, EC 2.7.7.13). Catalysed by mannose-1-phosphate guanylyltransferase: M667_01640.

## GDP-L-Fuc biosynthesis, GDP-Man => GDP-L-Fuc (module M01016, complete in this genome)
1) GDP-mannose => GDP-4-dehydro-6-deoxy-D-mannose. GDP-mannose <=> GDP-4-dehydro-6-deoxy-D-mannose + H2O (R00888, EC 4.2.1.47). Catalysed by GDPmannose 4,6-dehydratase: M667_03460.
2) GDP-4-dehydro-6-deoxy-D-mannose => GDP-L-fucose. GDP-L-fucose + NADP+ <=> GDP-4-dehydro-6-deoxy-D-mannose + NADPH + H+ (R05692, EC 1.1.1.271). Catalysed by GDP-L-fucose synthase: M667_03465.

## Further reactions
- D-Fructose => D-Fructose 6-phosphate. ATP + D-Fructose <=> ADP + D-Fructose 6-phosphate (R00760, EC 2.7.1.4). Catalysed by fructokinase: M667_10675, M667_10190.
- D-Fructose 6-phosphate => D-Fructose 1,6-bisphosphate. ATP + D-Fructose 6-phosphate <=> ADP + D-Fructose 1,6-bisphosphate (R00756, EC 2.7.1.11). Catalysed by 6-phosphofructokinase 1: M667_12215; 6-phosphofructokinase 2: M667_11785; ATP-dependent phosphofructokinase / diphosphate-dependent phosphofructokinase: M667_17400.
- D-Fructose 1,6-bisphosphate => D-Fructose 6-phosphate. D-Fructose 1,6-bisphosphate + H2O <=> D-Fructose 6-phosphate + Orthophosphate (R00762, EC 3.1.3.11). Catalysed by fructose-1,6-bisphosphatase I: M667_06760.
- D-Fructose 6-phosphate <=> D-Fructose 1,6-bisphosphate. Diphosphate + D-Fructose 6-phosphate <=> Orthophosphate + D-Fructose 1,6-bisphosphate (R00764, EC 2.7.1.90). Catalysed by ATP-dependent phosphofructokinase / diphosphate-dependent phosphofructokinase: M667_17400.
- D-Fructose 1,6-bisphosphate <=> D-Glyceraldehyde 3-phosphate. D-Fructose 1,6-bisphosphate <=> Glycerone phosphate + D-Glyceraldehyde 3-phosphate (R01068, EC 4.1.2.13). Catalysed by fructose-bisphosphate aldolase, class II: M667_08600.
- D-Glyceraldehyde 3-phosphate <=> Glycerone phosphate (R01015, EC 5.3.1.1). Catalysed by triosephosphate isomerase (TIM): M667_00265.
- D-Fructose 1-phosphate <=> Glycerone phosphate + D-Glyceraldehyde (R02568, EC 4.1.2.13). Catalysed by fructose-bisphosphate aldolase, class II: M667_08600.
- (beta-D-Mannuronate)n <=> (Alginate)n (R08693, EC 5.1.3.37). Catalysed by mannuronan 5-epimerase: M667_16165.
- (Alginate)n <=> Oligouronide with 4-deoxy-alpha-L-erythro-hex-4-enopyranuronosyl group (R03706, EC 4.2.2.3). Catalysed by poly(beta-D-mannuronate) lyase: M667_17465, M667_19655.
- Fructan => D-Fructose. Fructan(n+1) + H2O <=> D-Fructose + Fructan(n) (R00879, EC 3.2.1.80). Catalysed by fructan beta-fructosidase: M667_02530.
- alpha-D-Glucose <=> D-Fructose (R00878, EC 5.3.1.5). Catalysed by xylose isomerase: M667_09615.
- D-Allose 6-phosphate <=> D-Allulose 6-phosphate (R09030, EC 5.3.1.6). Catalysed by ribose 5-phosphate isomerase B: M667_05095.
- L-Fucono-1,5-lactone => L-Fuconate. L-Fucono-1,5-lactone + H2O <=> L-Fuconate (R10689, EC 3.1.1.120). Catalysed by L-fucono-1,5-lactonase: M667_09840, M667_00135.
- L-Fuconate => 2-Dehydro-3-deoxy-L-fuconate. L-Fuconate <=> 2-Dehydro-3-deoxy-L-fuconate + H2O (R03688, EC 4.2.1.68). Catalysed by L-fuconate dehydratase: M667_00120.
- beta-L-Fucopyranose => L-Fucono-1,5-lactone. beta-L-Fucopyranose + NADP+ <=> L-Fucono-1,5-lactone + NADPH + H+ (R13105, EC 1.1.1.435). Catalysed by L-fucose dehydrogenase: M667_09845, M667_00140.
- Mannitol <=> D-Fructose. Mannitol + NAD+ <=> D-Fructose + NADH + H+ (R00868, EC 1.1.1.67). Catalysed by mannitol 2-dehydrogenase: M667_10185, M667_10195.

## Modules complete in this genome
- GDP-L-Fuc biosynthesis, GDP-Man => GDP-L-Fuc (M01016)
- GDP-Man biosynthesis, Fru-6P => GDP-Man (M01000)
